Pathway: Bacterial chemotaxis - Sphingobium chlorophenolicum
KEGG pathway sch02030
Organism: Sphingobium chlorophenolicum (Prokaryotes > Bacteria > Alphaproteobacteria > Sphingobium)
Derived from the reference map by orthology, which does not show that the pathway is active here.
Class: Cellular Processes > Cell motility

Chemotaxis is the process by which cells sense chemical gradients in their environment and then move towards more favorable conditions. In chemotaxis, events at the receptors control autophosphorylation of the CheA histidine kinase, and the phosphohistidine is the substrate for the response regulator CheY, which catalyzes the transfer of the phosphoryl group to a conserved aspartate. The resulting CheY-P can interact with the switch mechanism in the motor. This interaction causes a change in behavior, such as in direction or speed of rotation of flagella.

## Interactions and regulation (reference wiring, genes placed by orthology)
Sphch_1656 [cheA] activates Sphch_1654 [cheY] and Sphch_1653 [cheB] by phosphorylation.
Sphch_1653 [cheB] activates and inhibits Sphch_0188 [mcp]/Sphch_0531 [mcp]/Sphch_3174 [mcp] by demethylation.
Sphch_0188 [mcp]/Sphch_0531 [mcp]/Sphch_3174 [mcp] activates the complex of Sphch_1655 [cheW] + Sphch_1656 [cheA].
Sphch_1654 [cheY] acts indirectly on the complex of Sphch_2653 [fliN] + Sphch_2652 [fliM] + Sphch_2646 [fliG].
The complex of Sphch_2653 [fliN] + Sphch_2652 [fliM] + Sphch_2646 [fliG] acts indirectly on the complex of Sphch_2620 [motA]/Sphch_2632 [motA] + Sphch_2619 [motB].
Sphch_1652 [cheR] activates and inhibits Sphch_0188 [mcp]/Sphch_0531 [mcp]/Sphch_3174 [mcp] by methylation.
Sphch_2653 [fliN] inhibits Sphch_1654 [cheY] by dephosphorylation.

## Genes
Sphch_0188: methyl-accepting chemotaxis sensory transducer with Pas/Pac sensor [K03406]
Sphch_0531: methyl-accepting chemotaxis sensory transducer [K03406]
Sphch_3174: methyl-accepting chemotaxis sensory transducer [K03406]
Sphch_1656: CheA signal transduction histidine kinase [K03407; EC 2.7.13.3]
Sphch_1655: CheW protein [K03408]
Sphch_1654: response regulator receiver protein [K03413]
Sphch_1653: response regulator receiver modulated CheB methylesterase [K03412; EC 3.1.1.61, 3.5.1.44]
Sphch_1652: MCP methyltransferase, CheR-type [K00575; EC 2.1.1.80]
Sphch_2646: flagellar motor switch protein FliG [K02410]
Sphch_2652: surface presentation of antigens (SPOA) protein [K02416]
Sphch_2653: flagellar motor switch protein FliN [K02417]
Sphch_2620: flagellar motor stator protein MotA [K02556]
Sphch_2632: MotA/TolQ/ExbB proton channel [K02556]
Sphch_2619: OmpA/MotB domain protein [K02557]
